Organism: Vibrio aerogenes CECT 7868. Proteins placed by automatic annotation (unreviewed entries).

Sub-pathway: carbamoyl phosphate from L-arginine
Step 1 of 2: arginine deiminase (EC 3.5.3.6). Genes: arcA_1 (VA7868_00144, A0A1M5UPE7)
  L-arginine + H2O = L-citrulline + NH4(+) [RHEA:19597]

Pathway: L-arginine degradation via ADI pathway (amino-acid degradation) in Vibrio aerogenes CECT 7868.
